Organism: Parasedimentitalea huanghaiensis. Proteins placed by automatic annotation (unreviewed entries).

Sub-pathway: (R)-lactate from methylglyoxal
Step 2 of 2: hydroxyacylglutathione hydrolase (EC 3.1.2.6). Genes: gloB (GO984_17250, A0A6L6WIL0)
  an S-(2-hydroxyacyl)glutathione + H2O = a 2-hydroxy carboxylate + glutathione + H(+) [RHEA:21864]

Pathway: methylglyoxal degradation (secondary metabolite metabolism) in Parasedimentitalea huanghaiensis.
